Pentose phosphate pathway in Amycolatopsis sacchari

Class: Carbohydrate degradation. Proteins placed by automatic annotation (unreviewed entries).

Sub-pathway: D-glyceraldehyde 3-phosphate and beta-D-fructose 6-phosphate from D-ribose 5-phosphate and D-xylulose 5-phosphate (non-oxidative stage)
Step 2 of 3: transaldolase (EC 2.2.1.2). Genes: tal (SAMN05421835_107190, A0A1I3T7Z5)
  D-sedoheptulose 7-phosphate + D-glyceraldehyde 3-phosphate = D-erythrose 4-phosphate + beta-D-fructose 6-phosphate [RHEA:17053]

Sub-pathway: D-ribulose 5-phosphate from D-glucose 6-phosphate (oxidative stage)
Step 1 of 3: glucose-6-phosphate dehydrogenase (NADP(+)) (EC 1.1.1.49); glucose-6-phosphate dehydrogenase [NAD(P)(+)] (EC 1.1.1.363). Genes: zwf (SAMN05421835_107192, A0A1I3T859)
  D-glucose 6-phosphate + NADP(+) = 6-phospho-D-glucono-1,5-lactone + NADPH + H(+) [RHEA:15841]
Step 2 of 3: 6-phosphogluconolactonase (EC 3.1.1.31). Genes: pgl (SAMN05421835_107194, A0A1I3TCE0)
  6-phospho-D-glucono-1,5-lactone + H2O = 6-phospho-D-gluconate + H(+) [RHEA:12556]
Step 3 of 3: phosphogluconate dehydrogenase (NADP(+)-dependent, decarboxylating) (EC 1.1.1.44). Genes: SAMN05421835_108215 (A0A1I3U2R5)
  6-phospho-D-gluconate + NADP(+) = D-ribulose 5-phosphate + CO2 + NADPH [RHEA:10116]
